Siroheme biosynthesis in Blastococcus tunisiensis

Class: Porphyrin-containing compound metabolism. Proteins placed by automatic annotation (unreviewed entries).

Sub-pathway: sirohydrochlorin from precorrin-2
Step 1 of 1: precorrin-2 dehydrogenase (EC 1.3.1.76). Genes: SAMN05216574_102127 (A0A1I1XN58), SAMN05216574_11938 (A0A1I2K4W8)
  precorrin-2 + NAD(+) = sirohydrochlorin + NADH + 2 H(+) [RHEA:15613]
